Tautonia plasticadhaerens ElP

Carbohydrate-active enzymes of this genome, by CAZy family (locus or protein name [GenBank protein]).
Taxonomy ID: 2527974
Lineage: cellular organisms; Bacteria; Pseudomonadati; PVC group; Planctomycetota; Planctomycetia; Isosphaerales; Isosphaeraceae; Tautonia
Glycoside Hydrolases (GH) in 61 proteins; GlycosylTransferases (GT) in 116 proteins; Polysaccharide Lyases (PL) in 3 proteins; Carbohydrate Esterases (CE) in 9 proteins; Carbohydrate-Binding Modules (CBM) in 14 proteins

GH2
  ElP_55530 (CbgA) [QDV37612.1]
GH5
  ElP_60590 (CelH) [QDV38110.1]
  ElP_23790 [QDV34490.1]
  ElP_67180 [QDV38761.1]
GH10
  ElP_47850 [QDV36856.1]
  ElP_41340 (XylI) [QDV36215.1]
  ElP_29070 (XynA) [QDV35010.1]
GH13
  ElP_47040 (Glge2) [QDV36775.1]
  ElP_47030 (TreS) [QDV36774.1]
  ElP_62490 (TreY) [QDV38298.1]
  ElP_76020 (MalL) [QDV39630.1]
  ElP_76030 (TreS) [QDV39631.1]
  ElP_15200 (NplT) [QDV33644.1]
GH15
  ElP_02760 [QDV32444.1]
  ElP_52350 [QDV37300.1]
GH18
  ElP_35110 (Chia1) [QDV35607.1]
GH23
  ElP_28420 [QDV34945.1]
GH33
  ElP_14200 (fragment) [QDV33547.1]
  ElP_14770 (Neda_1) [QDV33601.1]
  ElP_29880 [QDV35086.1]
  ElP_26890 (Neda_2) [QDV34793.1]
GH38
  ElP_57130 [QDV37767.1]
GH57
  ElP_40280 (AmyA) [QDV36115.1]
GH62
  ElP_34270 (XynC) [QDV35524.1]
GH65
  ElP_26110 (TreP) [QDV34717.1]
GH77
  ElP_62540 (MalQ) [QDV38303.1]
GH88
  ElP_06540 (UgL) [QDV32814.1]
GH97
  ElP_61400 [QDV38189.1]
GH108
  ElP_27860 [QDV34889.1]
GH130
  ElP_38300 [QDV35921.1]
  ElP_38290 [QDV35920.1]
GH133
  ElP_66040 [QDV38649.1]
GH135
  ElP_61770 (fragment) [QDV38226.1]
  ElP_61780 [QDV38227.1]
GH140
  ElP_75050 [QDV39536.1]
  ElP_62900 [QDV38338.1]
  ElP_56050 [QDV37663.1]
GH165
  ElP_04030 (fragment) [QDV32569.1]
GH171
  ElP_33470 (Estb_2) [QDV35444.1]
  ElP_14700 [QDV33596.1]
GH177
  ElP_69620 (Pht4) [QDV39001.1]
  ElP_39170 (YvaA) [QDV36007.1]
  ElP_29310 (Iolg_8) [QDV35033.1]
GHnc
  ElP_29590 [QDV35057.1]
  ElP_65690 [QDV38614.1]
  ElP_50570 [QDV37124.1]
  ElP_35600 [QDV35656.1]
  ElP_73740 (fragment) [QDV39407.1]
  ElP_35320 [QDV35628.1]
  ElP_10470 [QDV33205.1]
  ElP_59330 [QDV37986.1]
GT1
  ElP_73690 (fragment) [QDV39402.1]
  ElP_26630 [QDV34767.1]
  ElP_48330 (fragment) [QDV36903.1]
  ElP_40950 [QDV36180.1]
  ElP_37610 [QDV35853.1]
GT2
  ElP_09000 [QDV33058.1]
  ElP_02640 [QDV32432.1]
  ElP_69340 (Wbbl_6) [QDV38973.1]
  ElP_41750 (Epsh_1) [QDV36256.1]
  ElP_24520 (Arnc_4) [QDV34562.1]
  ElP_46750 (Wbbl_4) [QDV36746.1]
  ElP_33730 (CsbB) [QDV35470.1]
  ElP_33340 (Crtq_2) [QDV35431.1]
  ElP_76100 (Kfoc_2) [QDV39638.1]
  ElP_19430 (Arnc_3) [QDV34061.1]
  ElP_41930 (PglI) [QDV36274.1]
  ElP_20900 (Wbbl_2) [QDV34205.1]
  ElP_76800 (KfoC) [QDV39707.1]
  ElP_41830 (Wbbl_3) [QDV36264.1]
  ElP_64140 (Epsh_2) [QDV38459.1]
  ElP_18290 (Crtq_1) [QDV33948.1]
  ElP_02200 (Arnc_1) [QDV32388.1]
  ElP_41770 (TuaG) [QDV36258.1]
  ElP_76010 (PgaC) [QDV39629.1]
  ElP_50730 (Epse_5) [QDV37140.1]
  ElP_76080 [QDV39636.1]
  ElP_06490 (Arnc_2) [QDV32809.1]
  ElP_67680 (fragment) [QDV38811.1]
  ElP_41780 (Epse_3) [QDV36259.1]
  ElP_30590 [QDV35156.1]
  ElP_69300 [QDV38969.1]
  ElP_65840 (Arnc_5) [QDV38629.1]
  ElP_20920 [QDV34207.1]
  ElP_45700 (Epse_4) [QDV36641.1]
  ElP_75790 (PglI) [QDV39608.1]
  ElP_69320 [QDV38971.1]
  ElP_45690 (KfoC) [QDV36640.1]
  ElP_08590 [QDV33017.1]
  ElP_65230 (AcsaB) [QDV38568.1]
  ElP_69390 [QDV38978.1]
  ElP_17070 [QDV33827.1]
  ElP_20830 (fragment) [QDV34198.1]
  ElP_76110 (EpsE) [QDV39639.1]
  ElP_32690 [QDV35366.1]
  ElP_46770 (Wbbl_5) [QDV36748.1]
GT2+GT2+GTnc
  ElP_75840 (Kfoc_1) [QDV39613.1]
GT2+GTnc
  ElP_14100 (Wbbl_1) [QDV33537.1]
GT4
  ElP_08120 (Epsd_1) [QDV32970.1]
  ElP_60990 (Mgta_2) [QDV38150.1]
  ElP_03740 [QDV32540.1]
  ElP_41760 (Msha_6) [QDV36257.1]
  ElP_76920 (Pimb_2) [QDV39719.1]
  ElP_76900 (MshA) [QDV39717.1]
  ElP_03730 (Pimb_1) [QDV32539.1]
  ElP_12140 (Kane_1) [QDV33343.1]
  ElP_21000 (Pglj_1) [QDV34215.1]
  ElP_76090 (EpsD) [QDV39637.1]
  ElP_69880 (PglH) [QDV39027.1]
  ElP_41860 (Msha_7) [QDV36267.1]
  ElP_38280 (Pimb_3) [QDV35919.1]
  ElP_58810 (Cotsa_2) [QDV37934.1]
  ElP_03760 (PimC) [QDV32542.1]
  ElP_64720 (Kane_8) [QDV38517.1]
  ElP_17040 (Kane_2) [QDV33825.1]
  ElP_58830 (Kane_7) [QDV37936.1]
  ElP_16230 (Msha_3) [QDV33744.1]
  ElP_33970 (Epsd_2) [QDV35494.1]
  ElP_69860 [QDV39025.1]
  ElP_76120 [QDV39640.1]
  ElP_15020 (Pimb_2) [QDV33626.1]
  ElP_46280 (Glga_3) [QDV36699.1]
  ElP_08960 (Msha_1) [QDV33054.1]
  ElP_56790 (Kane_6) [QDV37734.1]
  ElP_01120 (DgS) [QDV32284.1]
  ElP_64160 (Msha_9) [QDV38461.1]
  ElP_76910 (PimA) [QDV39718.1]
  ElP_76840 (Pimb_1) [QDV39711.1]
  ElP_19980 (Cotsa_1) [QDV34115.1]
  ElP_37690 (Msha_5) [QDV35861.1]
  ElP_12920 [QDV33421.1]
  ElP_36510 (Msha_4) [QDV35745.1]
  ElP_41850 [QDV36266.1]
  ElP_17050 (Kane_3) [QDV33826.1]
  ElP_17080 (KanF) [QDV33828.1]
  ElP_46800 (Pimb_5) [QDV36751.1]
  ElP_14980 (Mgta_1) [QDV33622.1]
  ElP_20720 (Kane_4) [QDV34188.1]
  ElP_38810 (RfaG) [QDV35971.1]
  ElP_66990 (Msha_10) [QDV38743.1]
  ElP_08980 (Msha_2) [QDV33056.1]
  ElP_58840 (Msha_8) [QDV37937.1]
  ElP_39880 (Pimb_4) [QDV36077.1]
  ElP_36780 [QDV35770.1]
GT4+GT4
  ElP_36710 (Glga_1) [QDV35765.1]
  ElP_36700 (Pglj_2) [QDV35764.1]
GT5
  ElP_40260 (Glga_2) [QDV36113.1]
GT9
  ElP_21010 (Rfaq_1) [QDV34216.1]
  ElP_49910 (Rfaf_3) [QDV37058.1]
  ElP_41840 (Rfaq_2) [QDV36265.1]
  ElP_38850 (Rfaf_1) [QDV35975.1]
GT19
  ElP_57820 [QDV37835.1]
GT21
  ElP_65440 [QDV38589.1]
GT26
  ElP_75990 (TagA) [QDV39627.1]
GT30
  ElP_46440 (WaaA) [QDV36715.1]
GT35
  ElP_26380 (GlgP) [QDV34743.1]
  ElP_27330 (MalP) (fragment) [QDV34836.1]
GT121
  ElP_76710 [QDV39698.1]
GTnc
  ElP_76790 [QDV39706.1]
  ElP_41660 [QDV36247.1]
  ElP_46690 (Kane_5) [QDV36740.1]
  ElP_76680 (PgaC) [QDV39695.1]
  ElP_50270 [QDV37094.1]
  ElP_14260 (TuaH) [QDV33552.1]
  ElP_76810 [QDV39708.1]
PL10
  ElP_59120 [QDV37965.1]
PLnc
  ElP_29890 (fragment) [QDV35087.1]
  ElP_76890 [QDV39716.1]
CE9
  ElP_02540 (NagA) [QDV32422.1]
CE11
  ElP_52260 (LpxC) [QDV37291.1]
CE14
  ElP_20680 [QDV34184.1]
  ElP_58120 (Galb_1) [QDV37865.1]
CE15
  ElP_46200 [QDV36691.1]
  ElP_23360 [QDV34447.1]
CE19
  ElP_52460 [QDV37311.1]
CE20
  ElP_23440 [QDV34455.1]
CEnc
  ElP_03660 [QDV32533.1]
CBM38
  ElP_02750 (Prkc_3) [QDV32443.1]
CBM38+GH32
  ElP_64370 (SacA) [QDV38482.1]
CBM48+GH13
  ElP_47020 (Glgb_2) [QDV36773.1]
  ElP_26120 (Glgb_1) [QDV34718.1]
  ElP_54190 (Glgb_3) [QDV37479.1]
  ElP_63520 (Glgx_4) [QDV38397.1]
  ElP_01270 (Glgx_1) [QDV32299.1]
  ElP_66050 (Trez_2) [QDV38650.1]
  ElP_26390 (Glgx_2) [QDV34744.1]
  ElP_62480 (Glgx_3) [QDV38297.1]
  ElP_45940 (Trez_1) [QDV36665.1]
CBM51
  ElP_14900 [QDV33614.1]
CBM108
  ElP_73490 [QDV39383.1]
CBMnc
  ElP_09430 [QDV33101.1]